Chorismate biosynthesis in Caldanaerobius fijiensis DSM 17918

Class: Metabolic intermediate biosynthesis. Proteins placed by automatic annotation (unreviewed entries).

Sub-pathway: chorismate from D-erythrose 4-phosphate and phosphoenolpyruvate
Step 2 of 7: 3-dehydroquinate synthase (EC 4.2.3.4). Genes: aroB (SAMN02746089_02628, A0A1M5EVH3)
  7-phospho-2-dehydro-3-deoxy-D-arabino-heptonate = 3-dehydroquinate + phosphate [RHEA:21968]
Step 3 of 7: 3-dehydroquinate dehydratase (EC 4.2.1.10). Genes: aroQ (SAMN02746089_00386, A0A1M4U5U4)
  3-dehydroquinate = 3-dehydroshikimate + H2O [RHEA:21096]
Step 4 of 7: shikimate dehydrogenase (NADP(+)) (EC 1.1.1.25). Genes: aroE (SAMN02746089_00365, A0A1M4U307)
  shikimate + NADP(+) = 3-dehydroshikimate + NADPH + H(+) [RHEA:17737]
Step 5 of 7: shikimate kinase (EC 2.7.1.71). Genes: aroK (SAMN02746089_00382, A0A1M4U594)
  shikimate + ATP = 3-phosphoshikimate + ADP + H(+) [RHEA:13121]
Step 6 of 7: 3-phosphoshikimate 1-carboxyvinyltransferase (EC 2.5.1.19). Genes: aroA (SAMN02746089_01864, A0A1M5BEW3)
  3-phosphoshikimate + phosphoenolpyruvate = 5-O-(1-carboxyvinyl)-3-phosphoshikimate + phosphate [RHEA:21256]
Step 7 of 7: chorismate synthase (EC 4.2.3.5). Genes: aroC (SAMN02746089_00646, A0A1M4VJN1)
  5-O-(1-carboxyvinyl)-3-phosphoshikimate = chorismate + phosphate [RHEA:21020]
